Organism: Spirodela polyrhiza
Source: MapMan bin assignment (MapMan store resource 545)

Genes assigned to this bin (18):
spipo0g0020100 spipo1g0117200 spipo6g0075500 spipo0g0130900 spipo9g0066800 spipo1g0074000 spipo11g0033300 spipo0g0075700 spipo19g0028200 spipo8g0061200 spipo23g0016800 spipo1g0089200 spipo22g0041800 spipo19g0028100 spipo6g0071800 spipo1g0086400 spipo19g0028300 spipo1g0089100

MapMan bin: Enzyme classification > EC_1 oxidoreductases > EC_1.10 oxidoreductase acting on diphenol or related substance as donor
Identifier: 50.1.10
Parent bin: Enzyme classification > EC_1 oxidoreductases
